A KEGG organism pathway
Organism: Rugosibacter aromaticivorans (Prokaryotes > Bacteria > Betaproteobacteria > Rugosibacter)
Projected from a reference pathway through KEGG orthologs, so not all of it need apply to this organism.

Reactions
2-Aminomuconate semialdehyde => 2-Aminomuconate. 2-Aminomuconate semialdehyde + NAD+ + H2O <=> 2-Aminomuconate + H+ + NADH (R03889, EC 1.2.1.32). Catalysed by aminomuconate-semialdehyde/2-hydroxymuconate-6-semialdehyde dehydrogenase: PG1C_09710.
3-Hydroxyanthranilate => Cinnavalininate. 2 3-Hydroxyanthranilate + 4 Oxygen <=> Cinnavalininate + 2 Superoxide + 2 Hydrogen peroxide + 2 H+ (R02670, EC 1.11.1.21, 1.11.1.6). Catalysed by catalase: PG1C_13970; catalase-peroxidase: PG1C_07980.
Indole-3-acetaldehyde => Indole-3-acetate. Indole-3-acetaldehyde + NAD+ + H2O <=> Indole-3-acetate + NADH + H+ (R02678, EC 1.2.1.3). Catalysed by aldehyde dehydrogenase (NAD+): PG1C_11295.
2-Oxoadipate => Glutaryl-CoA. 2-Oxoadipate + CoA + NAD+ <=> Glutaryl-CoA + CO2 + NADH + H+ (R01933, EC 1.2.1.-). Catalysed by dihydrolipoyl dehydrogenase: PG1C_04185, PG1C_11450, PG1C_12335; 2-oxoglutarate dehydrogenase E2 component (dihydrolipoamide succinyltransferase): PG1C_04180.
Glutaryl-CoA => Crotonoyl-CoA. Glutaryl-CoA + Electron-transferring flavoprotein <=> Crotonoyl-CoA + Reduced electron-transferring flavoprotein + CO2 (R02488, EC 1.3.8.6). Catalysed by glutaryl-CoA dehydrogenase: PG1C_01990.
Crotonoyl-CoA => (S)-3-Hydroxybutanoyl-CoA. (S)-3-Hydroxybutanoyl-CoA <=> Crotonoyl-CoA + H2O (R03026, EC 4.2.1.17). Catalysed by enoyl-CoA hydratase: PG1C_05830; 3-hydroxyacyl-CoA dehydrogenase / enoyl-CoA hydratase / 3-hydroxybutyryl-CoA epimerase: PG1C_02000.
(S)-3-Hydroxybutanoyl-CoA => Acetoacetyl-CoA. (S)-3-Hydroxybutanoyl-CoA + NAD+ <=> Acetoacetyl-CoA + NADH + H+ (R01975, EC 1.1.1.35). Catalysed by 3-hydroxyacyl-CoA dehydrogenase / enoyl-CoA hydratase / 3-hydroxybutyryl-CoA epimerase: PG1C_02000.
Acetoacetyl-CoA => Acetyl-CoA. 2 Acetyl-CoA <=> CoA + Acetoacetyl-CoA (R00238, EC 2.3.1.9). Catalysed by acetyl-CoA C-acetyltransferase: PG1C_01995, PG1C_10620, PG1C_11305.
5-Hydroxyindoleacetaldehyde => 5-Hydroxyindoleacetate. 5-Hydroxyindoleacetaldehyde + NAD+ + H2O <=> 5-Hydroxyindoleacetate + H+ + NADH (R04903, EC 1.2.1.3). Catalysed by aldehyde dehydrogenase (NAD+): PG1C_11295.

The pathway described above: Tryptophan metabolism - Rugosibacter aromaticivorans
KEGG pathway rbu00380
Class: Metabolism > Amino acid metabolism
